Pyrimidine metabolism in Nocardia crassostreae NBRC 100342
Subsystem of EMBL GEMs Nocardia crassostreae NBRC 100342, a genome-scale metabolic model of Nocardia crassostreae NBRC 100342. It holds 3 reactions and 3 genes.
The model file names no subsystems; reactions are grouped by the subsystem or pathway that their identifiers have in BiGG, VMH, KEGG or MetaCyc, so a group may be only a fragment of its pathway.

1. DCTP deaminase (DCTPD2), EC 3.5.4.13
   CTP + H+ + H2O → Ammonium + UTP  (cytosol)
   Genes: WP_067533185.1

2. ITP:cytidine 5'-phosphotransferase (ITCY), EC 2.7.1.48
   Cytidine + ITP → CMP + H+ + IDP  (cytosol)
   Genes: WP_067531696.1 or WP_084530009.1

3. Uridine kinase (ITP:Uridine) (URIK3), EC 2.7.1.48
   ITP + Uridine → H+ + IDP + UMP  (cytosol)
   Genes: WP_067531696.1 or WP_084530009.1

Genes: WP_067533185.1, WP_067531696.1, WP_084530009.1